# Protein translocation > chloroplast > inner envelope Sec2 post-import insertion system

Organism: Lolium perenne
Source: MapMan bin assignment (PLAZA 5.0)

Protein translocation > chloroplast > inner envelope Sec2 post-import insertion system > component SecY2 (1):
- V3.Lp_chr1_0G13018

Identifier: 23.1.4
Parent bin: Protein translocation > chloroplast
Child terms with annotated genes: Protein translocation > chloroplast > inner envelope Sec2 post-import insertion system > component SecY2 (1)
